CTP biosynthesis via salvage pathway in Flavobacterium supellecticarium

Class: Pyrimidine metabolism. Proteins placed by automatic annotation (unreviewed entries).

Sub-pathway: CTP from cytidine
Step 1 of 3: uridine/cytidine kinase (EC 2.7.1.48). Genes: E6C50_11415 (A0A4S3ZW58)
  uridine + ATP = UMP + ADP + H(+) [RHEA:16825]
  cytidine + ATP = CMP + ADP + H(+) [RHEA:24674]
